# Vesicle trafficking > post-Golgi trafficking > clathrin coated vesicle (CCV) machinery > AP-1 trans-Golgi network cargo adaptor complex > medium subunit mu (AP1M)

Organism: Cenchrus purpureus
Source: MapMan bin assignment (PLAZA 5.0)

Genes assigned to this bin (3):
- GWHGAORA031930
- GWHGAORA044511
- GWHGAORA044542

Identifier: 22.3.1.2.3
Parent bin: Vesicle trafficking > post-Golgi trafficking > clathrin coated vesicle (CCV) machinery > AP-1 trans-Golgi network cargo adaptor complex
